Antigen processing and presentation - Phascolarctos cinereus (koala)
KEGG pathway pcw04612
Organism: Phascolarctos cinereus (koala) (Eukaryotes > Animals > Mammals > other Metatheria)
The steps and any description are KEGG's general ones. This genome's genes are matched to them by orthology.
Class: Organismal Systems > Immune system

[Interactions and regulation (reference wiring, genes placed by orthology)]
* IFNG activates PSME1/PSME2/PSME3.
* TNF activates PSME1/PSME2/PSME3.
* TAPBP binds 110199312 [MHC1] group (110199312 [MHC1], 110199325 [MHC1], 110199390 [MHC1], 110199902 [MHC1], 110202415 [MHC1], 110202416 [MHC1], 110203128 [MHC1], 110203695 [MHC1], 110218416 [MHC1], 110218421 [MHC1], 110218435 [MHC1], 110218436 [MHC1], 110218438 [MHC1], 110218444 [MHC1], 110218456 [MHC1], 110218463 [MHC1], 110218465 [MHC1], 110223003 [MHC1], 110223021 [MHC1], 110223022 [MHC1]) and TAP1 group (TAP1, TAP2, LOC110199321, LOC110199416, 110199417 [ABCB3]).
* 110199312 [MHC1] group changes state to 110199312 [MHC1] group.
* CD8A/CD8B binds 110199312 [MHC1] group.
* LGMN activates CD74.
* CD74 changes state to CD74.
* CTSB group (CTSB, CTSS, LOC110197638, LOC110197639, LOC110197641, LOC110204472, LOC110207327) activates CD74.
* 110199338 [MHC2] group (110199338 [MHC2], 110199339 [MHC2], 110199388 [MHC2], 110199389 [MHC2], 110199403 [MHC2], 110199459 [MHC2], 110199460 [MHC2], 110201282 [MHC2], 110203296 [MHC2], 110204537 [MHC2]) activates CD74.
* CD4 binds 110199338 [MHC2] group.
* CIITA activates RFX5/RFXANK/RFXAP, CREB1 and NFYA/NFYB/NFYC.
* 110199338 [MHC2] group changes state to 110199338 [MHC2] group.

[Genes]
* CTSB (110207612): cathepsin B isoform X1 [K01363; EC 3.4.22.1]
* LOC110197638 (110197638): cathepsin L1-like [K01365; EC 3.4.22.15]
* LOC110197639 (110197639): cathepsin L1-like [K01365; EC 3.4.22.15]
* LOC110197641 (110197641): LOW QUALITY PROTEIN: cathepsin L1-like [K01365; EC 3.4.22.15]
* LOC110204472 (110204472): LOW QUALITY PROTEIN: cathepsin L1-like [K01365; EC 3.4.22.15]
* LOC110207327 (110207327): cathepsin L1-like [K01365; EC 3.4.22.15]
* CTSS (110220556): cathepsin S [K01368; EC 3.4.22.27]
* LGMN (110217718): legumain [K01369; EC 3.4.22.34]
* TNF (110199397): tumor necrosis factor [K03156]
* 110197941: heat shock 70 kDa protein 6-like [K03283]
* 110197942: LOW QUALITY PROTEIN: heat shock 70 kDa protein 6-like [K03283]
* 110199299: heat shock 70 kDa protein 1 [K03283]
* 110199300: heat shock 70 kDa protein 1-like [K03283]
* HSPA8 (110207258): heat shock cognate 71 kDa protein [K03283]
* 110209913: heat shock 70 kDa protein 1B-like [K03283]
* HSP90AA1 (110197339): heat shock protein HSP 90-alpha [K04079]
* HSP90AB1 (110213489): heat shock protein HSP 90-beta [K04079]
* IFNG (110211092): interferon gamma isoform X1 [K04687]
* LOC110199321 (110199321): LOW QUALITY PROTEIN: antigen peptide transporter 1-like [K05653; EC 7.4.2.14]
* TAP1 (110199346): antigen peptide transporter 1 [K05653; EC 7.4.2.14]
* LOC110199416 (110199416): LOW QUALITY PROTEIN: antigen peptide transporter 1-like [K05653; EC 7.4.2.14]
* TAP2 (110199320): antigen peptide transporter 2 [K05654; EC 7.4.2.14]
* 110199417: LOW QUALITY PROTEIN: antigen peptide transporter 2-like [K05654; EC 7.4.2.14]
* CREB1 (110223284): cyclic AMP-responsive element-binding protein 1 isoform X1 [K05870]
* CD4 (110213788): T-cell surface glycoprotein CD4 [K06454]
* CD8A (110196316): T-cell surface glycoprotein CD8 alpha chain [K06458]
* CD8B (110196317): T-cell surface glycoprotein CD8 beta chain [K06459]
* CD74 (110192848): HLA class II histocompatibility antigen gamma chain [K06505]
* PSME1 (110194918): proteasome activator complex subunit 1 [K06696]
* PSME2 (110195382): proteasome activator complex subunit 2 [K06697]
* PSME3 (110198450): proteasome activator complex subunit 3 isoform X1 [K06698]
* 110199312: H-2 class I histocompatibility antigen, D-D alpha chain-like isoform X1 [K06751]
* 110199325: BOLA class I histocompatibility antigen, alpha chain BL3-7-like [K06751]
* 110199390: DLA class I histocompatibility antigen, A9\/A9 alpha chain-like isoform X1 [K06751]
* 110199902: HLA class I histocompatibility antigen, A-11 alpha chain-like [K06751]
* 110202415: HLA class I histocompatibility antigen, A-69 alpha chain-like isoform X1 [K06751]
* 110202416: class I histocompatibility antigen, Gogo-OKO alpha chain-like isoform X1 [K06751]
* 110203128: class I histocompatibility antigen, Gogo-OKO alpha chain-like isoform X1 [K06751]
* 110203695: HLA class I histocompatibility antigen, B-8 alpha chain-like [K06751]
* 110218416: zinc-alpha-2-glycoprotein-like isoform X1 [K06751]
* 110218421: class I histocompatibility antigen, F10 alpha chain-like [K06751]
* 110218435: zinc-alpha-2-glycoprotein-like isoform X1 [K06751]
* 110218436: zinc-alpha-2-glycoprotein-like isoform X1 [K06751]
* 110218438: major histocompatibility complex class I-related gene protein-like isoform X1 [K06751]
* 110218444: class I histocompatibility antigen, F10 alpha chain-like [K06751]
* 110218456: zinc-alpha-2-glycoprotein-like [K06751]
* 110218463: zinc-alpha-2-glycoprotein-like isoform X1 [K06751]
* 110218465: major histocompatibility complex class I-related gene protein-like isoform X1 [K06751]
* 110223003: HLA class I histocompatibility antigen, B-40 alpha chain-like [K06751]
* 110223021: HLA class I histocompatibility antigen, B-35 alpha chain-like isoform X1 [K06751]
* 110223022: class I histocompatibility antigen, Gogo-OKO alpha chain-like [K06751]
* 110199338: rano class II histocompatibility antigen, A beta chain-like isoform X1 [K06752]
* 110199339: HLA class II histocompatibility antigen, DQ beta 2 chain-like [K06752]
* 110199388: H-2 class II histocompatibility antigen, A-R alpha chain-like [K06752]
* 110199389: mamu class II histocompatibility antigen, DR alpha chain-like [K06752]
* 110199403: rano class II histocompatibility antigen, A beta chain-like [K06752]
* 110199459: HLA class II histocompatibility antigen, DM beta chain isoform X1 [K06752]
* 110199460: HLA class II histocompatibility antigen, DM alpha chain isoform X1 [K06752]
* 110201282: H-2 class II histocompatibility antigen, E-S beta chain-like [K06752]
* 110203296: DLA class II histocompatibility antigen, DR-1 beta chain-like [K06752]
* 110204537: DLA class II histocompatibility antigen, DR-1 beta chain-like [K06752]
* CANX (110216827): calnexin [K08054]
* B2M (110223608): beta-2-microglobulin [K08055]
* PDIA3 (110223618): protein disulfide-isomerase A3 [K08056; EC 5.3.4.1]
* 110209460: calreticulin-like [K08057]
* CALR (110214405): calreticulin [K08057]
* TAPBP (110217175): tapasin isoform X1 [K08058]
* IFI30 (110223502): interferon, gamma-inducible protein 30 [K08059]
* CIITA (110198299): MHC class II transactivator [K08060; EC 2.7.11.1]
* RFX5 (110220851): LOW QUALITY PROTEIN: DNA-binding protein RFX5 [K08061]
* RFXANK (110196129): regulatory factor X-associated ankyrin-containing protein [K08062]
* RFXAP (110195160): regulatory factor X-associated protein [K08063]
* NFYA (110217298): nuclear transcription factor Y subunit alpha isoform X1 [K08064]
* NFYB (110205668): nuclear transcription factor Y subunit beta isoform X1 [K08065]
* NFYC (110206291): nuclear transcription factor Y subunit gamma isoform X1 [K08066]
* HSPA4 (110211687): heat shock 70kDa protein 4 [K09489]
* HSPA5 (110194947): 78 kDa glucose-regulated protein [K09490; EC 5.6.1.10]
* HSPA2 (110220622): heat shock-related 70 kDa protein 2 [K26598]
* TAPBPL (110202417): tapasin-related protein [K28445]
